Organism: Candidatus Eisenbacteria bacterium, genome GCA_020349905.1 (Other_Bacteria); 9 of 9 orthologous groups of one pathway present.

- LpxA, Acyl-[acyl carrier protein]--UDP-N-acetylglucosamine O-acyltransferase (COG1043; EC 2.3.1.129): JSW03_08560 (UCF78150.1, 257 aa)
- LpxC, UDP-3-O-acyl-N-acetylglucosamine deacetylase (COG0774; EC 3.5.1.108): JSW03_08565 (UCF78151.1, 439 aa)
- LpxD, UDP-3-O-[3-hydroxymyristoyl] glucosamine N-acyltransferase (COG1044; EC 2.3.1.191): JSW03_03650 (UCF79354.1, 247 aa), JSW03_04110 (UCF79433.1, 807 aa), JSW03_08570 (UCF78152.1, 351 aa)
- LpxB, Lipid A disaccharide synthetase (COG0763; EC 2.4.1.182): JSW03_08550 (UCF78148.1, 381 aa)
- LpxK, Tetraacyldisaccharide-1-P 4'-kinase (Lipid A 4'-kinase) (COG1663; EC 2.7.1.130): JSW03_08540 (UCF78146.1, 378 aa)
- KdsA, 3-deoxy-D-manno-octulosonic acid (KDO) 8-phosphate synthase (COG2877; EC 2.5.1.55): JSW03_03395 (UCF79817.1, 285 aa)
- KdsB, CMP-2-keto-3-deoxyoctulosonic acid synthetase (COG1212; EC 2.7.7.38): JSW03_03405 (UCF79306.1, 263 aa)
- KdtA, 3-deoxy-D-manno-octulosonic-acid transferase (COG1519; EC 2.4.99.12;EC 2.4.99.13): JSW03_08545 (UCF78147.1, 442 aa)
- LpxP, Palmitoleoyl-ACP: Kdo2-lipid-IV acyltransferase (COG1560; EC 2.3.1.242): JSW03_01095 (UCF78904.1, 312 aa), JSW03_03090 (UCF79255.1, 299 aa), JSW03_10830 (UCF78553.1, 315 aa)

Pathway or system: Lipid A biosynthesis.
